# Chloroalkane and chloroalkene degradation - Halomonas profundus
KEGG pathway hpro00625
Organism: Halomonas profundus (Prokaryotes > Bacteria > other Gammaproteobacteria > Halomonas)
Projected from a reference pathway through KEGG orthologs, so not all of it need apply to this organism.
Class: Metabolism > Xenobiotics biodegradation and metabolism

## Reactions
  Formaldehyde => Formate. Formaldehyde + NAD+ + H2O <=> Formate + NADH + H+ (R00604, EC 1.2.1.46). Catalysed by glutathione-independent formaldehyde dehydrogenase: fdhA (LMS44_21035).
  2-Chloroethanol => Chloroacetaldehyde. 2-Chloroethanol + 2 Ferricytochrome c <=> Chloroacetaldehyde + 2 Ferrocytochrome c + 2 H+ (R05285, EC 1.1.2.8). Catalysed by alcohol dehydrogenase (cytochrome c): LMS44_20805.
  Chloroacetaldehyde => Chloroacetic acid. Chloroacetaldehyde + NAD+ + H2O <=> Chloroacetic acid + NADH + H+ (R05286, EC 1.2.1.3). Catalysed by aldehyde dehydrogenase (NAD+): LMS44_20275, LMS44_23515.
  Chloroacetic acid => Glycolate. Chloroacetic acid + H2O <=> Glycolate + Hydrochloric acid (R05287, EC 3.8.1.2, 3.8.1.3). Catalysed by 2-haloacid dehalogenase: LMS44_15365, LMS44_16930; haloacetate dehalogenase: LMS44_17020.
  trans-3-Chloro-2-propene-1-ol => trans-3-Chloroallyl aldehyde. trans-3-Chloro-2-propene-1-ol + NAD+ <=> trans-3-Chloroallyl aldehyde + NADH + H+ (R05233, EC 1.1.1.1). Catalysed by S-(hydroxymethyl)glutathione dehydrogenase / alcohol dehydrogenase: LMS44_16615; alcohol dehydrogenase, propanol-preferring: adhP (LMS44_17120), LMS44_23615.
  trans-3-Chloroallyl aldehyde => trans-3-Chloroacrylic acid. trans-3-Chloroallyl aldehyde + H2O <=> trans-3-Chloroacrylic acid + 2 H+ (R05237, EC 1.2.1.3). Catalysed by aldehyde dehydrogenase (NAD+): LMS44_20275, LMS44_23515.
  cis-3-Chloro-2-propene-1-ol => cis-3-Chloroallyl aldehyde. cis-3-Chloro-2-propene-1-ol + NAD+ <=> cis-3-Chloroallyl aldehyde + NADH + H+ (R05234, EC 1.1.1.1). Catalysed by S-(hydroxymethyl)glutathione dehydrogenase / alcohol dehydrogenase: LMS44_16615; alcohol dehydrogenase, propanol-preferring: adhP, LMS44_23615.
  cis-3-Chloroallyl aldehyde => cis-3-Chloroacrylic acid. cis-3-Chloroallyl aldehyde + H2O <=> cis-3-Chloroacrylic acid + 2 H+ (R05238, EC 1.2.1.3). Catalysed by aldehyde dehydrogenase (NAD+): LMS44_20275, LMS44_23515.
